Organism: Sequoiadendron giganteum
Source: MapMan bin assignment (PLAZA 5.0)

Genes assigned to this bin (4):
SEGI_00893, SEGI_14772, SEGI_33477, SEGI_39720

MapMan bin: Multi-process regulation > phosphatidylinositol and inositol phosphate system > biosynthesis > phosphatidylinositol kinase activities > phosphatidylinositol 3-phosphate 5-kinase (FAB1)
Identifier: 27.5.1.4.4
Parent bin: Multi-process regulation > phosphatidylinositol and inositol phosphate system > biosynthesis > phosphatidylinositol kinase activities
